L-isoleucine biosynthesis in Clavibacter tessellarius

Class: Amino-acid biosynthesis. Proteins placed by automatic annotation (unreviewed entries).

Sub-pathway: 2-oxobutanoate from L-threonine
Step 1 of 1: threonine ammonia-lyase (EC 4.3.1.19). Genes: B5P24_09255 (A0A225CHF0)
  L-threonine = 2-oxobutanoate + NH4(+) [RHEA:22108]

Sub-pathway: L-isoleucine from 2-oxobutanoate
Step 1 of 4: acetolactate synthase (EC 2.2.1.6). Genes: B5P24_00105 (A0A225CET2), B5P24_00100 (A0A225CIH4)
  2 pyruvate + H(+) = (2S)-2-acetolactate + CO2 [RHEA:25249]
Step 2 of 4: ketol-acid reductoisomerase (NADP(+)) (EC 1.1.1.86); ketol-acid reductoisomerase [NAD(P)(+)] (EC 1.1.1.383). Genes: ilvC (B5P24_00095, A0A225CA10)
  (2R)-2,3-dihydroxy-3-methylbutanoate + NADP(+) = (2S)-2-acetolactate + NADPH + H(+) [RHEA:22068]
  (2R,3R)-2,3-dihydroxy-3-methylpentanoate + NADP(+) = (S)-2-ethyl-2-hydroxy-3-oxobutanoate + NADPH + H(+) [RHEA:13493]
Step 3 of 4: dihydroxy-acid dehydratase (EC 4.2.1.9). Genes: ilvD (B5P24_15495, A0A225C6K8)
  (2R)-2,3-dihydroxy-3-methylbutanoate = 3-methyl-2-oxobutanoate + H2O [RHEA:24809]
  (2R,3R)-2,3-dihydroxy-3-methylpentanoate = (S)-3-methyl-2-oxopentanoate + H2O [RHEA:27694]
Step 3 of 4: dihydroxy-acid dehydratase (EC 4.2.1.9). Genes: ilvD (B5P24_00110, A0A225CGN2)
  (2R,3R)-2,3-dihydroxy-3-methylpentanoate = (S)-3-methyl-2-oxopentanoate + H2O [RHEA:27694]
  (2R)-2,3-dihydroxy-3-methylbutanoate = 3-methyl-2-oxobutanoate + H2O [RHEA:24809]
Step 4 of 4: branched-chain-amino-acid transaminase (EC 2.6.1.42). Genes: B5P24_00050 (A0A225CIG4)
  L-valine + 2-oxoglutarate = 3-methyl-2-oxobutanoate + L-glutamate [RHEA:24813]
  L-leucine + 2-oxoglutarate = 4-methyl-2-oxopentanoate + L-glutamate [RHEA:18321]
  L-isoleucine + 2-oxoglutarate = (S)-3-methyl-2-oxopentanoate + L-glutamate [RHEA:24801]
